A KEGG organism pathway
Organism: Pseudomonas silvicola (Prokaryotes > Bacteria > other Gammaproteobacteria > Pseudomonas)
Genes are placed on KEGG's reference pathway by orthology. The organism may not use every step.
Only part of this genome's gene assignments is listed here.

## Reactions
Acetoacetate <=> (R)-3-Hydroxybutanoate. (R)-3-Hydroxybutanoate + NAD+ <=> Acetoacetate + NADH + H+ (R01361, EC 1.1.1.30). Catalysed by 3-hydroxybutyrate dehydrogenase: LZ023_37610.
4-Aminobutanoate <=> Succinate semialdehyde. 4-Aminobutanoate + 2-Oxoglutarate <=> Succinate semialdehyde + L-Glutamate (R01648, EC 2.6.1.19). Catalysed by 4-aminobutyrate aminotransferase / (S)-3-amino-2-methylpropionate transaminase / 5-aminovalerate transaminase: LZ023_31705; 5-aminovalerate/4-aminobutyrate aminotransferase: gabT (LZ023_03430).
Acetoacetate <=> Acetoacetyl-CoA. Succinyl-CoA + Acetoacetate <=> Succinate + Acetoacetyl-CoA (R00410, EC 2.8.3.5). Catalysed by 3-oxoacid CoA-transferase subunit A: LZ023_14005.
Succinate <=> Fumarate. Quinone + Succinate <=> Hydroquinone + Fumarate (R02164, EC 1.3.5.1). Catalysed by succinate dehydrogenase flavoprotein subunit: sdhA (LZ023_29810); succinate dehydrogenase cytochrome b subunit: sdhC (LZ023_29820); succinate dehydrogenase membrane anchor subunit: sdhD (LZ023_29815).
Pyruvate => (S)-2-Acetolactate. (S)-2-Acetolactate + CO2 <=> 2 Pyruvate (R00226, EC 2.2.1.6). Catalysed by acetolactate synthase I/II/III large subunit: LZ023_00180; acetolactate synthase I/III small subunit: ilvN (LZ023_00175).
Butanoyl-CoA => Crotonoyl-CoA. Butanoyl-CoA + FAD <=> FADH2 + Crotonoyl-CoA (R01175, EC 1.3.8.1). Catalysed by butyryl-CoA dehydrogenase: LZ023_19120.
Crotonoyl-CoA <=> (S)-3-Hydroxybutanoyl-CoA. (S)-3-Hydroxybutanoyl-CoA <=> Crotonoyl-CoA + H2O (R03026, EC 4.2.1.17). Catalysed by enoyl-CoA hydratase: LZ023_24500; 3-hydroxyacyl-CoA dehydrogenase / enoyl-CoA hydratase / 3-hydroxybutyryl-CoA epimerase: LZ023_20365; 3-hydroxyacyl-CoA dehydrogenase / enoyl-CoA hydratase / 3-hydroxybutyryl-CoA epimerase / enoyl-CoA isomerase: fadB (LZ023_15875), fadB (LZ023_20435).
(S)-3-Hydroxybutanoyl-CoA <=> Acetoacetyl-CoA. (S)-3-Hydroxybutanoyl-CoA + NAD+ <=> Acetoacetyl-CoA + NADH + H+ (R01975, EC 1.1.1.35). Catalysed by 3-hydroxyacyl-CoA dehydrogenase / enoyl-CoA hydratase / 3-hydroxybutyryl-CoA epimerase: LZ023_20365; 3-hydroxyacyl-CoA dehydrogenase / enoyl-CoA hydratase / 3-hydroxybutyryl-CoA epimerase / enoyl-CoA isomerase: fadB.
(S)-3-Hydroxybutanoyl-CoA <=> Acetoacetyl-CoA. (S)-3-Hydroxybutanoyl-CoA + NADP+ <=> Acetoacetyl-CoA + NADPH + H+ (R01976, EC 1.1.1.157). Catalysed by 3-hydroxybutyryl-CoA dehydrogenase: paaC (LZ023_24510).
(S)-3-Hydroxybutanoyl-CoA <=> (R)-3-Hydroxybutanoyl-CoA (R03276, EC 5.1.2.3). Catalysed by 3-hydroxyacyl-CoA dehydrogenase / enoyl-CoA hydratase / 3-hydroxybutyryl-CoA epimerase: LZ023_20365; 3-hydroxyacyl-CoA dehydrogenase / enoyl-CoA hydratase / 3-hydroxybutyryl-CoA epimerase / enoyl-CoA isomerase: fadB.

Name of this pathway: Butanoate metabolism - Pseudomonas silvicola
KEGG pathway psiv00650
Class: Metabolism > Carbohydrate metabolism
